Hexose metabolism in Lutibacter flavus

Class: Carbohydrate metabolism. Proteins placed by automatic annotation (unreviewed entries).

Member: aldose 1-epimerase (EC 5.1.3.3). Genes: SAMN04488111_2566 (A0A238YGX7)
  alpha-D-glucose = beta-D-glucose [RHEA:10264]
